Pathway: Glycosphingolipid biosynthesis - ganglio series - Lytechinus pictus (painted urchin)
KEGG pathway lpic00604
Organism: Lytechinus pictus (painted urchin) (Eukaryotes > Animals > other Deuterostomes > Echinoderms)
The steps and any description are KEGG's general ones. This genome's genes are matched to them by orthology.
Class: Metabolism > Glycan biosynthesis and metabolism

Glycosphingolipid biosynthesis, ganglio series, LacCer => GT3 (module M00069, partly present)
Step 1: Lactosylceramide => GM3. Reaction R05937. No gene is listed for this step.
Step 2: GM3 => GD3. CMP-N-acetylneuraminate + GM3 <=> CMP + GD3 (R05940, EC 2.4.3.8). Catalysed by alpha-N-acetylneuraminate alpha-2,8-sialyltransferase (sialyltransferase 8A): 129272954, 129272955.
Step 3: GD3 => GT3. CMP-N-acetylneuraminate + GD3 <=> CMP + GT3 (R05947, EC 2.4.3.8). Catalysed by alpha-N-acetylneuraminate alpha-2,8-sialyltransferase (sialyltransferase 8A): 129272954, 129272955.

Further reactions
* Asialo-GM1 => GM1b. CMP-N-acetylneuraminate + Asialo-GM1 <=> CMP + GM1b (R05957, EC 2.4.3.2). Catalysed by beta-galactoside alpha-2,3-sialyltransferase (sialyltransferase 4A): 129278179; beta-galactoside alpha-2,3-sialyltransferase (sialyltransferase 4B): 129278200.
* GM1b => GD1a. CMP-N-acetylneuraminate + GM1b <=> CMP + GD1a (R05959, EC 2.4.3.7). Catalysed by N-acetylgalactosaminide alpha-2,6-sialyltransferase (sialyltransferase 7D): 129260753, 129260754, 129267586, 129269747, 129278251; N-acetylgalactosaminide alpha-2,6-sialyltransferase (sialyltransferase 7E): 129261123; N-acetylgalactosaminide alpha-2,6-sialyltransferase (sialyltransferase 7F): 129271649.
* GM1 => GD1a. CMP-N-acetylneuraminate + GM1 <=> CMP + GD1a (R05942, EC 2.4.3.2). Catalysed by beta-galactoside alpha-2,3-sialyltransferase (sialyltransferase 4A): 129278179; beta-galactoside alpha-2,3-sialyltransferase (sialyltransferase 4B): 129278200.
* GD1a => GT1aalpha. CMP-N-acetylneuraminate + GD1a <=> CMP + GT1aalpha (R05945). Catalysed by N-acetylgalactosaminide alpha-2,6-sialyltransferase (sialyltransferase 7F): 129271649.
* GM1 => GM2. GM1 + H2O <=> GM2 + D-Galactose (R06010, EC 3.2.1.23). Catalysed by beta-galactosidase: 129274234, 129275196.
* GM2 => GM3. GM2 + H2O <=> GM3 + N-Acetyl-D-galactosamine (R06004, EC 3.2.1.52). Catalysed by hexosaminidase: 129262378, 129262383.
* GD1b => GT1b. CMP-N-acetylneuraminate + GD1b <=> CMP + GT1b (R05949, EC 2.4.3.2). Catalysed by beta-galactoside alpha-2,3-sialyltransferase (sialyltransferase 4A): 129278179; beta-galactoside alpha-2,3-sialyltransferase (sialyltransferase 4B): 129278200.
* GT1b => GQ1balpha. CMP-N-acetylneuraminate + GT1b <=> CMP + GQ1balpha (R05951). Catalysed by N-acetylgalactosaminide alpha-2,6-sialyltransferase (sialyltransferase 7F): 129271649.

Other genes on the map
* 129276718: acetyl-coenzyme A transporter 1-like [K03372; EC 2.3.1.-]
